A KEGG organism pathway
Organism: Micromonospora sagamiensis (Prokaryotes > Bacteria > Actinomycetota > Micromonospora)
Projected from a reference pathway through KEGG orthologs, so not all of it need apply to this organism.

## Genes
  GCM10017556_15400: DNA helicase [K03657; EC 5.6.2.4]
  GCM10017556_15560: ATP-dependent DNA helicase [K03657; EC 5.6.2.4]
  GCM10017556_16560: DNA helicase [K03657; EC 5.6.2.4]
  GCM10017556_23560: hypothetical protein [K03657; EC 5.6.2.4]
  xseA (GCM10017556_34170): exodeoxyribonuclease 7 large subunit [K03601; EC 3.1.11.6]
  GCM10017556_34160: hypothetical protein [K03602; EC 3.1.11.6]
  GCM10017556_12580: hypothetical protein [K03111]
  ssb (GCM10017556_25730): single-stranded DNA-binding protein [K03111]
  dnaE (GCM10017556_46170): DNA polymerase III subunit alpha [K02337; EC 2.7.7.7]
  GCM10017556_09710: hypothetical protein [K02338; EC 2.7.7.7]
  dnaN (GCM10017556_26150): DNA polymerase III subunit beta [K02338; EC 2.7.7.7]
  GCM10017556_22220: hypothetical protein [K02343; EC 2.7.7.7]
  holA (GCM10017556_11310): hypothetical protein [K02340; EC 2.7.7.7]
  holB (GCM10017556_30230): DNA polymerase III subunit delta' [K02341; EC 2.7.7.7]
  GCM10017556_07500: 3'-5' exonuclease [K02342; EC 2.7.7.7]
  dnaQ (GCM10017556_07810): DNA polymerase III subunit epsilon [K02342; EC 2.7.7.7]
  ligA (GCM10017556_38500): DNA ligase [K01972; EC 6.5.1.2]

This pathway is Mismatch repair - Micromonospora sagamiensis.
KEGG pathway msag03430
Class: Genetic Information Processing > Replication and repair
